7,8-dihydroneopterin triphosphate biosynthesis in Alkalimonas amylolytica

Class: Cofactor biosynthesis. Proteins placed by automatic annotation (unreviewed entries).

Sub-pathway: 7,8-dihydroneopterin triphosphate from GTP
Step 1 of 1: GTP cyclohydrolase I (EC 3.5.4.16). Genes: folE (SAMN04488051_10144, A0A1H3X022), folE2 (SAMN04488051_106289, A0A1H4E903)
  GTP + H2O = 7,8-dihydroneopterin 3'-triphosphate + formate + H(+) [RHEA:17473]
